Pyrimidine catabolism in Dorea longicatena ERR1022475
Subsystem of AGORA2 Dorea longicatena ERR1022475, a genome-scale metabolic model of Dorea longicatena ERR1022475, version 2.01. It holds 6 reactions and 5 genes.

reaction | equation | compartment | EC | gene rule | PMID
Cytidine Deaminase | Cytidine + H2O + H+ → Ammonium + Uridine | cytosol | 3.5.4.5 | ERR1022475.contigs.RAST.CDS.2674 | -
Pyrimidine-Nucleoside Phosphorylase (Uracil) | phosphate + Uridine ⇌ alpha-D-Ribose 1-phosphate + uracil | cytosol | 2.4.2.2, 2.4.2.3 | ERR1022475.contigs.RAST.CDS.2675 | -
DCMP Deaminase | dCMP + H2O + H+ ⇌ dUMP + Ammonium | cytosol | 3.5.4.12 | ERR1022475.contigs.RAST.CDS.3188 | -
Deoxycytidine Deaminase | Deoxycytidine + H2O + H+ → Deoxyuridine + Ammonium | cytosol | 3.5.4.5 | ERR1022475.contigs.RAST.CDS.2674 | -
DUTP Diphosphatase | dUTP + H2O → dUMP + H+ + Diphosphate | cytosol | 3.6.1.-, 3.6.1.23, 3.6.1.9 | ERR1022475.contigs.RAST.CDS.242 | -
P1,P4-Bis(5-nucleosyl)-tetraphosphate nucleotidohydrolase | H2O + P1,P4-Bis(5-uridyl) tetraphosphate; UppppU ⇌ 2 H+ + UMP + UTP | cytosol | 3.6.1.17 | ERR1022475.contigs.RAST.CDS.3174 | -